Organism: Pigmentiphaga litoralis. Proteins placed by automatic annotation (unreviewed entries).

Member: tRNA (guanine(46)-N(7))-methyltransferase (EC 2.1.1.33). Genes: trmB (FHW18_001586, A0A7Y9IT19)
  guanosine(46) in tRNA + S-adenosyl-L-methionine = N(7)-methylguanosine(46) in tRNA + S-adenosyl-L-homocysteine [RHEA:42708]

Pathway: N(7)-methylguanine-tRNA biosynthesis (trna modification) in Pigmentiphaga litoralis.
